EMBL GEMs Actinoplanes rectilineatus NRRL B 16090: Lysine metabolism
Organism: Actinoplanes rectilineatus NRRL B 16090
6 reactions and 6 genes.
The model file names no subsystems; reactions are grouped by the subsystem or pathway that their identifiers have in BiGG, VMH, KEGG or MetaCyc, so a group may be only a fragment of its pathway.

1. Lysine oxygenase, EC 1.13.12.2
   L-Lysine + O2 -> CO2 + H+ + H2O + 5-Aminopentanamide  (cytosol)

2. APENTAMAH, EC 3.5.1.30
   H2O + 5-Aminopentanamide -> 5-Aminopentanoate + Ammonia  (cytosol)
   Genes: WP_052720150.1

3. 5-aminopentanoate:2-oxoglutarate aminotransferase, EC 2.6.1.48
   2-Oxoglutarate + 5-Aminopentanoate <-> L-Glutamate + 5-Oxopentanoate  (cytosol)
   Genes: WP_045743984.1 or WP_045747451.1

4. Glutarate-semialdehyde:NAD+ oxidoreductase, EC 1.2.1.20
   H2O + NAD+ + 5-Oxopentanoate -> 2 H+ + NADH + Glutarate  (cytosol)
   Genes: WP_045745522.1 or WP_083449388.1

5. Glutaryl-CoA synthetase, EC 6.2.1.6
   ATP + CoA + Glutarate -> ADP + Phosphate + Glutaryl-CoA  (cytosol)

6. Glutaryl-CoA dehydrogenase (citosol), EC 1.3.99.7
   FAD + H+ + Glutaryl-CoA -> Crotonoyl-CoA + CO2 + FADH2  (cytosol)
   Genes: WP_045742814.1